AGORA2 Bacteroides uniformis ERR2230119: Pentose and glucuronate interconversions
Organism: Bacteroides uniformis ERR2230119
12 reactions and 12 genes.

1. arabinose-5-phosphate isomerase, EC 5.3.1.13
   D-ribulose 5-phosphate(2-) <-> D-Arabinose 5-phosphate  (cytosol)
   Genes: ERR2230119.contigs.RAST.CDS.1851

2. altronate hydrolase, EC 4.2.1.7
   D-Altronate -> 2-Dehydro-3-deoxy-D-gluconate + H2O  (cytosol)
   Genes: ERR2230119.contigs.RAST.CDS.840

3. 2-dehydro-3-deoxygluconokinase, EC 2.7.1.178, 2.7.1.45
   2-Dehydro-3-deoxy-D-gluconate + ATP -> 2-Dehydro-3-deoxy-D-gluconate 6-phosphate + ADP + H+  (cytosol)
   Genes: ERR2230119.contigs.RAST.CDS.842

4. L-arabinose isomerase, EC 5.3.1.4
   L-arabinose <-> L-Ribulose  (cytosol)
   Genes: ERR2230119.contigs.RAST.CDS.1545

5. glucuronate isomerase (D-glucuronate), EC 5.3.1.12
   D-glucuronate <-> D-Fructuronate  (cytosol)
   Genes: ERR2230119.contigs.RAST.CDS.2032

6. Mannonate oxidoreductase, EC 1.1.1.57
   D-Mannonate + NAD+ <-> D-Fructuronate + H+ + NADH  (cytosol)
   Genes: ERR2230119.contigs.RAST.CDS.1841

7. glucuronate isomerase (D-galacturonate), EC 5.3.1.12
   D-Galacturonate <-> D-Tagaturonate  (cytosol)
   Genes: ERR2230119.contigs.RAST.CDS.2032

8. tagaturonate reductase, EC 1.1.1.58
   D-Altronate + NAD+ <-> H+ + NADH + D-Tagaturonate  (cytosol)
   Genes: ERR2230119.contigs.RAST.CDS.2034

9. D-mannonate hydrolyase, EC 4.2.1.8
   D-Mannonate -> 2-Dehydro-3-deoxy-D-gluconate + H2O  (cytosol)
   Genes: ERR2230119.contigs.RAST.CDS.1075 or ERR2230119.contigs.RAST.CDS.1842

10. L-ribulose-phosphate 4-epimerase, EC 5.1.3.4
   L-Ribulose 5-phosphate <-> D-xylulose 5-phosphate(2-)  (cytosol)
   Genes: ERR2230119.contigs.RAST.CDS.1544

11. Rhamnulokinase, EC 2.7.1.5
   ATP + L-xylulose <-> ADP + H+ + L-Xylulose 1-phosphate  (cytosol)
   Genes: ERR2230119.contigs.RAST.CDS.4276

12. xylose isomerase, EC 5.3.1.5
   aldehydo-D-xylose <-> D-xylulose  (cytosol)
   Genes: ERR2230119.contigs.RAST.CDS.1996